D-myo-inositol-5-phosphate metabolism

Organism: Zea mays HP301
Source: MaizeGDB_E2P2_HP301 E2P2 pathway table (computationally predicted pathway/genome database)

Steps:
1. a 1-phosphatidyl-1D-myo-inositol 4,5-bisphosphate + H2O => a 1-phosphatidyl-1D-myo-inositol 5-phosphate + phosphate (EC 3.1.3.78; RXN-9779)
   no enzyme is linked to this step in the database
   follows step 3
2. 1-phosphatidyl-1D-myo-inositol 3,5-bisphosphate + H2O => a 1-phosphatidyl-1D-myo-inositol 5-phosphate + phosphate (EC 3.1.3.95; RXN-10958)
   enzyme: phosphatidylinositol-3,5-bisphosphate 3-phosphatase, encoded by Zm00027ab039880
3. a 1-phosphatidyl-1D-myo-inositol 5-phosphate + ATP => a 1-phosphatidyl-1D-myo-inositol 4,5-bisphosphate + ADP + H+ (EC 2.7.1.149; 2.7.1.149-RXN)
   no enzyme is linked to this step in the database
   follows step 1
4. a 1-phosphatidyl-1D-myo-inositol 4,5-bisphosphate + H2O => a 1,2-diacyl-sn-glycerol + D-myo-inositol (1,4,5)-trisphosphate + H+ (EC 3.1.4.11; 3.1.4.11-RXN)
   enzyme: phosphoinositide phospholipase C, encoded by Zm00027ab013810, Zm00027ab112560, Zm00027ab233220, Zm00027ab233230, Zm00027ab399420

Genes (6): Zm00027ab039880, Zm00027ab013810, Zm00027ab112560, Zm00027ab233220, Zm00027ab233230, Zm00027ab399420

Identifier: PWY-6367
Pathway class: Cyclitol Biosynthesis; Phospholipid Biosynthesis
Linked pathways: 1-phosphatidyl-1D-myo-inositol 3,5-bisphosphate -> 3-phosphoinositide biosynthesis; D-myo-inositol (1,4,5)-trisphosphate -> D-myo-inositol (1,4,5)-trisphosphate degradation -> D-myo-inositol (1,3,4)-trisphosphate biosynthesis
Evidence in the reference record: experimental
References: PMID 18774718

Summary (from the reference record of this pathway):
General Background myo-Inositol-containing phospholipids play an important role in the control of cellular functions within eukaryotic cells, being part of the intracellular signal transductions pathways from various regulators, including hormones, neurotransmitters, growth factors, and serum [PMID 164246]. When these regulators interact with their receptors in cell membranes, they induce the hydrolysis of certain phosphoinositides to produce second messenger molecules. phosphatidylinositol 5-phosphate was discovered in 1997 in mammalian fibroblasts as a source for phosphatidylinositol 4,5-bisphosphate [PMID 9367159], and is still considered the least-characterized member of the phosphoinositol family. It is believed to play a role as a regulator of membrane trafficking [PMID 18774718]. The best established pathway for the synthesis of phosphatidylinositol 5-phosphate is the dephosphorylation of 1-phosphatidyl-1D-myo-inositol 3,5-bisphosphate, catalyzed by a number of myotubularin-related phosphatases, such as MTMR3 [PMID 11676921] and MTMR14 [PMID 17008356]. Another source for the compound is the removal of the 4-phosphate group from a 1-phosphatidyl-1D-myo-inositol 4,5-bisphosphate by either of two dedicated phsphatases, encoded by TMEM55A and TMEM55B [PMID 16365287]. It has been shown that phosphatidylinositol 5-phosphate is phosphorylated to a 1-phosphatidyl-1D-myo-inositol 4,5-bisphosphate by phosphatidylinositol-5-phosphate 4-kinase, encoded by PIP4K2A [PMID 9367159]. However, the concentration of phosphatidylinositol 5-phosphate in the cell is very low (about 2% of phosphatidylinositol 4-phosphate), and thus it is unlikely that its main role is as a source of a 1-phosphatidyl-1D-myo-inositol 4,5-bisphosphate biosynthesis. However, the exact role of this compound in the cell is still unknown.
